Organism: Chenopodium quinoa
Source: MapMan bin assignment (MapMan store resource 546)

Genes assigned to this bin (1):
- aur62015335-ra

MapMan bin: Cytoskeleton organisation > microtubular network > microtubule Tubulin heterodimer formation > gamma-Tubulin Ring Complex (gamma-TuRC) > component GCP3
Identifier: 20.1.2.1.3
Parent bin: Cytoskeleton organisation > microtubular network > microtubule Tubulin heterodimer formation > gamma-Tubulin Ring Complex (gamma-TuRC)
